# Homologous recombination - Cytobacillus kochii
KEGG pathway bko03440
Organism: Cytobacillus kochii (Prokaryotes > Bacteria > Bacilli > Cytobacillus)
Derived from the reference map by orthology, which does not show that the pathway is active here.
Class: Genetic Information Processing > Replication and repair

Genes:
- recJ (CKF48_17210): single-stranded-DNA-specific exonuclease RecJ [K07462; EC 3.1.-.-]
- CKF48_10915: single-stranded DNA-binding protein [K03111]
- CKF48_12440: single-stranded DNA-binding protein [K03111]
- CKF48_10820: DNA replication/repair protein RecF [K03629]
- CKF48_17680: DNA repair protein RecO [K03584]
- CKF48_10710: recombination protein RecR [K06187]
- recA (CKF48_00240): recombinase RecA [K03553]
- CKF48_16515: DNA polymerase I [K02335; EC 2.7.7.7]
- CKF48_17145: Holliday junction branch migration protein RuvA [K03550]
- CKF48_17150: Holliday junction branch migration DNA helicase RuvB [K03551; EC 5.6.2.4]
- CKF48_00790: ATP-dependent DNA helicase RecG [K03655; EC 5.6.2.4]
- CKF48_17330: ATP-dependent RecD-like DNA helicase [K03581; EC 3.1.11.5]
- CKF48_16430: DNA polymerase III subunit alpha [K02337; EC 2.7.7.7]
- polC (CKF48_00425): PolC-type DNA polymerase III [K03763; EC 2.7.7.7]
- CKF48_10830: DNA polymerase III subunit beta [K02338; EC 2.7.7.7]
- dnaN (CKF48_12560): DNA polymerase III subunit beta [K02338; EC 2.7.7.7]
- CKF48_10720: DNA polymerase III subunit gamma/tau [K02343; EC 2.7.7.7]
- CKF48_17525: DNA polymerase III subunit delta [K02340; EC 2.7.7.7]
- CKF48_10655: DNA polymerase III subunit delta' [K02341; EC 2.7.7.7]
- CKF48_01865: DNA polymerase III subunit epsilon [K02342; EC 2.7.7.7]
- CKF48_03960: DNA polymerase III subunit epsilon [K02342; EC 2.7.7.7]
- CKF48_00860: primosomal protein N' [K04066; EC 5.6.2.4]
